Organism: Humulus lupulus
Source: HopCyc enzyme list, placed on PMN pathways by enzyme name (computationally predicted pathway/genome database)

Reactions in order:
1. L-cysteinylglycine + H2O => L-cysteine + glycine (EC 3.4.13.18)
   no enzyme is linked to this step in the database
   follows step 5
2. 5-oxo-L-proline + 2 H2O + ATP => H+ + L-glutamate + phosphate + ADP (EC 3.5.2.9)
   enzyme: 5-oxoprolinase, encoded by 000107F.G35, 000107F.G40, 000259F.G10, 000107F.G37, 000259F.G8
   follows step 6
3. L-glutamate + L-cysteine + ATP => γ-L-glutamyl-L-cysteine + ADP + phosphate + H+ (EC 6.3.2.2)
   no enzyme is linked to this step in the database
4. glycine + γ-L-glutamyl-L-cysteine + ATP => glutathione + ADP + phosphate + H+ (EC 6.3.2.3)
   enzyme: glutathione synthetase, encoded by 001113F.G30, 000348F.G15, 000654F.G43
5. glutathione + a proteinogenic amino acid => an α-(γ-L-glutamyl)-L-amino acid + L-cysteinylglycine (EC 2.3.2.2)
   enzyme: gamma-glutamyltranspeptidase, encoded by 001709F.G18, 003062F.G2, 000355F.G8, 004966F.G6, 000355F.G5, 003062F.G12, 003062F.G5
6. an α-(γ-L-glutamyl)-L-amino acid => an L-amino acid + 5-oxo-L-proline (EC 4.3.2.9)
   no enzyme is linked to this step in the database

Genes (15): 000107F.G35, 000107F.G40, 000259F.G10, 000107F.G37, 000259F.G8, 001113F.G30, 000348F.G15, 000654F.G43, 001709F.G18, 003062F.G2, 000355F.G8, 004966F.G6, 000355F.G5, 003062F.G12, 003062F.G5

The pathway described above is: γ-glutamyl cycle

Identifier: PWY-4041
Synonyms: glutathione metabolism
Pathway class: Reductant Biosynthesis
Sub-pathways: glutathione biosynthesis
Evidence in the reference record: computational

Summary (from the reference record of this pathway):
General background: The γ-glutamyl cycle has long been regarded as a glutathione-dependent amino acid transport system across membranes into cells such as L-cysteine, L-methionine, and L-glutamine [PMID 5274454]. Others have considered the cycle as a producer of extracellular signals, i.e. gamma-glutamyl amino acids, that are converted, for example to 5-oxoproline, which activates uptake and/or metabolism of amino acids [PMID 2575355]. In either case it has been demonstrated that the γ-glutamyl cycle links the intracellular glutathione biosynthesis and the consumption of glutathione, which represents the major thiol and reductant in eukaryotic organisms. About the pathway: The first step in the cycle comprises the formation of γ-glutamyl amino acids by cleaving the γ-peptide bond between glutamate and cysteine. The enzyme(s), i.e. γ-glutamyltransferase (GGT - syn. γ-glutamyl transpeptidase, EC 2.3.2.2) has been identified and partially characterized in Arabidopsis thaliana. It has been shown that the two identified genes encoding GGT are differentially expressed indicating variant functions in special tissues [PMID 17316175]. The following steps catalyzed by γ-glutamylcyclotransferase and 5-oxoprolinase producing 5-oxoproline and L-glutamate, respectively. Those enzymes have not yet been characterized in Arabidopsis, but have been shown to be present in plants [PMID 9601076] [PMID 7445678] [PMID 16660609] [PMID 11302195]. The final steps to close the cycle are carried out by glutamate-cysteine ligase and glutathione-synthase. The formation of the amide linkage between cycsteine and glutamate is catalyzed by the glutamate-cysteine ligase; the reaction has been regarded as rate-limiting step in the formation of glutathione and was characterized in Arabidopsis thaliana [PMID 1112810] [PMID 7937837]. Glutathione synthetase is a physiological dimer and catalyzes the ATP-dependent conversion of L-γ-glutamylcysteine to glutathione. The enzyme has been found and characterized in Arabidopsis confirming its molecular function by recombinant expressed protein and functional complementation of glutathione synthase deficient heterologous organisms [PMID 8612643] [PMID 8914526] [PMID 15302873].
